A KEGG organism pathway
Organism: Hymenobacter sedentarius (Prokaryotes > Bacteria > Bacteroidota > Hymenobacter)
Genes are placed on KEGG's reference pathway by orthology. The organism may not use every step.

## Genes
* AUC43_14645: RNA polymerase subunit sigma [K03086]
* AUC43_17410: RNA polymerase subunit sigma [K03086]
* AUC43_07155: RNA polymerase sigma-54 factor [K03092]

This pathway is Flagellar assembly - Hymenobacter sedentarius.
KEGG pathway hyg02040
Class: Cellular Processes > Cell motility
